L-homocysteine biosynthesis in Trichormus variabilis SAG 1403-4b

Class: Amino-acid biosynthesis. Proteins placed by automatic annotation (unreviewed entries).

Sub-pathway: L-homocysteine from S-adenosyl-L-homocysteine
Step 1 of 1: adenosylhomocysteinase (EC 3.13.2.1). Genes: ahcY (DSM107003_03310, A0A3S1AFF3)
  S-adenosyl-L-homocysteine + H2O = L-homocysteine + adenosine [RHEA:21708]
